2-deoxy-D-ribose 1-phosphate degradation in Methylomusa anaerophila

Class: Carbohydrate degradation. Proteins placed by automatic annotation (unreviewed entries).

Sub-pathway: D-glyceraldehyde 3-phosphate and acetaldehyde from 2-deoxy-alpha-D-ribose 1-phosphate
Step 2 of 2: deoxyribose-phosphate aldolase (EC 4.1.2.4). Genes: deoC (MAMMFC1_00885, A0A348AGN9)
  2-deoxy-D-ribose 5-phosphate = D-glyceraldehyde 3-phosphate + acetaldehyde [RHEA:12821]
